Organism: Sequoiadendron giganteum
Source: MapMan bin assignment (PLAZA 5.0)

Genes assigned to this bin (1):
- SEGI_14553

MapMan bin: RNA processing > pre-mRNA splicing > spliceosome-associated non-snRNP MOS4-associated complex (MAC) > core components > component PRL1/MAC2
Identifier: 16.2.5.1.3
Parent bin: RNA processing > pre-mRNA splicing > spliceosome-associated non-snRNP MOS4-associated complex (MAC) > core components
